Malonyl-CoA biosynthesis in Faecalicatena orotica

Class: Lipid metabolism. Proteins placed by automatic annotation (unreviewed entries).

Sub-pathway: malonyl-CoA from acetyl-CoA
Step 1 of 1: biotin carboxylase (EC 6.3.4.14). Genes: A8806_11036 (A0A2Y9BKH5)
  N(6)-biotinyl-L-lysyl-[protein] + hydrogencarbonate + ATP = N(6)-carboxybiotinyl-L-lysyl-[protein] + ADP + phosphate + H(+) [RHEA:13501]
Step 1 of 1: acetyl-CoA carboxytransferase (EC 2.1.3.15). Genes: accA (A8806_11037, A0A2Y9BJ50)
  N(6)-carboxybiotinyl-L-lysyl-[protein] + acetyl-CoA = N(6)-biotinyl-L-lysyl-[protein] + malonyl-CoA [RHEA:54728]
